Pathway: Arginine and proline metabolism - Natator depressus (flatback sea turtle)
KEGG pathway nds00330
Organism: Natator depressus (flatback sea turtle) (Eukaryotes > Animals > Reptiles > Testudines)
Projected from a reference pathway through KEGG orthologs, so not all of it need apply to this organism.
Only part of this genome's gene assignments is listed here.
Class: Metabolism > Amino acid metabolism

[Proline metabolism (module M00972, complete in this genome)]
1. L-Ornithine <=> L-Glutamate 5-semialdehyde. L-Ornithine + 2-Oxoglutarate <=> L-Glutamate 5-semialdehyde + L-Glutamate (R00667, EC 2.6.1.13). Catalysed by ornithine--oxo-acid transaminase: OAT (141991112).
2. L-Glutamate 5-semialdehyde <=> (S)-1-Pyrroline-5-carboxylate. L-Glutamate 5-semialdehyde <=> (S)-1-Pyrroline-5-carboxylate + H2O (R03314). Non-enzymatic.
3. (S)-1-Pyrroline-5-carboxylate <=> L-Proline. L-Proline + NAD+ <=> (S)-1-Pyrroline-5-carboxylate + NADH + H+ (R01248, EC 1.5.1.2). Catalysed by pyrroline-5-carboxylate reductase: PYCR3 (141982037), PYCR1 (141998675). Alternatively: L-Proline + NADP+ <=> (S)-1-Pyrroline-5-carboxylate + NADPH + H+ (R01251, EC 1.5.1.2). Catalysed by pyrroline-5-carboxylate reductase: PYCR3, PYCR1.
4. L-Proline => (S)-1-Pyrroline-5-carboxylate. L-Proline + Quinone <=> (S)-1-Pyrroline-5-carboxylate + Hydroquinone (R01253, EC 1.5.5.2). Catalysed by proline dehydrogenase: PRODH (141999172).

[Creatine pathway (module M00047, complete in this genome)]
1. L-Arginine <=> Guanidinoacetate. L-Arginine + Glycine <=> L-Ornithine + Guanidinoacetate (R00565, EC 2.1.4.1). Catalysed by glycine amidinotransferase: GATM (141995298).
2. Guanidinoacetate => Creatine. S-Adenosyl-L-methionine + Guanidinoacetate <=> S-Adenosyl-L-homocysteine + Creatine (R01883, EC 2.1.1.2). Catalysed by guanidinoacetate N-methyltransferase: GAMT (141977873).
3. Creatine => Phosphocreatine. ATP + Creatine <=> ADP + Phosphocreatine (R01881, EC 2.7.3.2). Catalysed by creatine kinase: CKMT2 (141987452), CKB (141989518), CKMT1B (141995466).
4. Phosphocreatine => Creatinine. Phosphocreatine <=> Creatinine + Orthophosphate (R07420). Non-enzymatic.

[Proline biosynthesis, glutamate => proline (module M00015, complete in this genome)]
1. L-Glutamate => L-Glutamyl 5-phosphate. ATP + L-Glutamate <=> ADP + L-Glutamyl 5-phosphate (R00239, EC 2.7.2.11). Catalysed by delta-1-pyrroline-5-carboxylate synthetase: ALDH18A1 (141991271).
2. L-Glutamyl 5-phosphate => L-Glutamate 5-semialdehyde. L-Glutamate 5-semialdehyde + Orthophosphate + NADP+ <=> L-Glutamyl 5-phosphate + NADPH + H+ (R03313, EC 1.2.1.41). Catalysed by delta-1-pyrroline-5-carboxylate synthetase: ALDH18A1.
3. L-Glutamate 5-semialdehyde <=> (S)-1-Pyrroline-5-carboxylate. L-Glutamate 5-semialdehyde <=> (S)-1-Pyrroline-5-carboxylate + H2O (R03314). Non-enzymatic.
4. (S)-1-Pyrroline-5-carboxylate <=> L-Proline. Reaction R01251 (PYCR3, PYCR1), as in step 3 of module M00972.

[Polyamine biosynthesis, arginine => ornithine => putrescine (module M00134, complete in this genome)]
1. L-Arginine => L-Ornithine. L-Arginine + H2O <=> L-Ornithine + Urea (R00551, EC 3.5.3.1). Catalysed by arginase: ARG1 (141983993), ARG2 (141989137).
2. L-Ornithine => Putrescine. L-Ornithine <=> Putrescine + CO2 (R00670, EC 4.1.1.17). Catalysed by ornithine decarboxylase: AZIN2 (141974605), ODC1 (141984586).

[GABA biosynthesis, eukaryotes, putrescine => GABA (module M00135, partly present)]
1. Putrescine => N-Acetylputrescine. Reaction R01156.
2. N-Acetylputrescine => N4-Acetylaminobutanal. N-Acetylputrescine + H2O + Oxygen <=> N4-Acetylaminobutanal + Ammonia + Hydrogen peroxide (R04025, EC 1.4.3.4). Catalysed by monoamine oxidase: MAOA (141996855), 141996867.
3. N4-Acetylaminobutanal => 4-Acetamidobutanoate. N4-Acetylaminobutanal + NAD+ + H2O <=> 4-Acetamidobutanoate + NADH + H+ (R05050, EC 1.2.1.3). Catalysed by aldehyde dehydrogenase (NAD+): ALDH16A1 (141976676), ALDH2 (141999173), ALDH3A2 (142000448); aldehyde dehydrogenase family 9 member A1: ALDH9A1 (141992182); aldehyde dehydrogenase family 7 member A1: ALDH7A1 (141987586).
4. 4-Acetamidobutanoate => 4-Aminobutanoate. Reaction R01987.

[Further reactions]
S-Adenosyl-L-methionine => S-Adenosylmethioninamine. S-Adenosyl-L-methionine + H+ <=> S-Adenosylmethioninamine + CO2 (R00178, EC 4.1.1.50). Catalysed by S-adenosylmethionine decarboxylase: AMD1 (141983945).
L-Arginine => N(omega)-Hydroxyarginine. L-Arginine + Oxygen + NADPH + H+ <=> N(omega)-Hydroxyarginine + NADP+ + H2O (R00558, EC 1.14.13.39). Catalysed by nitric-oxide synthase, brain: NOS1 (141999472); nitric-oxide synthase, inducible: NOS2 (142000620); nitric-oxide synthase, endothelial: NOS3 (141981976).
N(omega)-Hydroxyarginine => Nitric oxide. NADPH + 2 N(omega)-Hydroxyarginine + 2 Oxygen + H+ <=> NADP+ + 2 Nitric oxide + 2 L-Citrulline + 2 H2O (R00111, EC 1.14.13.39). Catalysed by nitric-oxide synthase, brain: NOS1; nitric-oxide synthase, inducible: NOS2; nitric-oxide synthase, endothelial: NOS3.
4-Guanidinobutanoate <=> 4-Aminobutanoate. 4-Guanidinobutanoate + H2O <=> 4-Aminobutanoate + Urea (R01990, EC 3.5.3.7). Catalysed by taurocyamine/4-guanidinobutanoate/3-guanidinopropanoate hydrolase: AGMAT (142000844).
4-Aminobutanoate => 4-Guanidinobutanoate. L-Arginine + 4-Aminobutanoate <=> L-Ornithine + 4-Guanidinobutanoate (R01989, EC 2.1.4.1). Catalysed by glycine amidinotransferase: GATM.
4-Aminobutanoate <=> Homocarnosine. ATP + L-Histidine + 4-Aminobutanoate <=> ADP + Orthophosphate + Homocarnosine (R01991, EC 6.3.2.11). Catalysed by carnosine synthase: CARNS1 (141988690).
4-Aminobutanoate => Homocarnosine. Homocarnosine + H2O <=> 4-Aminobutanoate + L-Histidine (R01992, EC 3.4.13.18, 3.4.13.20). Catalysed by beta-Ala-His dipeptidase: 141981480; cytosolic nonspecific dipeptidase: 141981867, CNDP2 (141982532).
Putrescine => 4-Aminobutyraldehyde. Putrescine + Oxygen + H2O <=> 4-Aminobutyraldehyde + Ammonia + Hydrogen peroxide (R01151, EC 1.4.3.22). Catalysed by diamine oxidase: AOC1 (141981975).
4-Aminobutyraldehyde => 4-Aminobutanoate. 4-Aminobutyraldehyde + NADP+ + H2O <=> 4-Aminobutanoate + NADPH + H+ (R01986, EC 1.2.1.3). Catalysed by aldehyde dehydrogenase (NAD+): ALDH16A1, ALDH2, ALDH3A2; aldehyde dehydrogenase family 9 member A1: ALDH9A1; aldehyde dehydrogenase family 7 member A1: ALDH7A1.
4-Aminobutyraldehyde => 4-Aminobutanoate. 4-Aminobutyraldehyde + NAD+ + H2O <=> 4-Aminobutanoate + NADH + H+ (R02549, EC 1.2.1.3). Catalysed by aldehyde dehydrogenase (NAD+): ALDH16A1, ALDH2, ALDH3A2; aldehyde dehydrogenase family 9 member A1: ALDH9A1; aldehyde dehydrogenase family 7 member A1: ALDH7A1.
S-Adenosylmethioninamine + Spermidine => Spermine. S-Adenosylmethioninamine + Spermidine <=> 5'-Methylthioadenosine + Spermine (R02869, EC 2.5.1.22). Catalysed by spermine synthase: SMS (141996227).
L-Proline => Hydroxyproline. L-Proline + 2-Oxoglutarate + Oxygen <=> Hydroxyproline + Succinate + CO2 (R01252, EC 1.14.11.2). Catalysed by prolyl 4-hydroxylase: P4HA3 (141988784), P4HA1 (141991007), P4HA2 (141991973).
L-1-Pyrroline-3-hydroxy-5-carboxylate => Hydroxyproline. Hydroxyproline + NAD+ <=> L-1-Pyrroline-3-hydroxy-5-carboxylate + NADH + H+ (R03291, EC 1.5.1.2). Catalysed by pyrroline-5-carboxylate reductase: PYCR3, PYCR1.
L-1-Pyrroline-3-hydroxy-5-carboxylate => Hydroxyproline. Hydroxyproline + NADP+ <=> L-1-Pyrroline-3-hydroxy-5-carboxylate + NADPH + H+ (R03293, EC 1.5.1.2). Catalysed by pyrroline-5-carboxylate reductase: PYCR3, PYCR1.
L-erythro-4-Hydroxyglutamate => (4R)-4-Hydroxy-2-oxoglutarate. L-erythro-4-Hydroxyglutamate + 2-Oxoglutarate <=> (4R)-4-Hydroxy-2-oxoglutarate + L-Glutamate (R05052, EC 2.6.1.1). Catalysed by aspartate aminotransferase, cytoplasmic: GOT1L1 (141978053), GOT1 (141991260); aspartate aminotransferase, mitochondrial: GOT2 (141996400).
(4R)-4-Hydroxy-2-oxoglutarate => Glyoxylate + Pyruvate. (4R)-4-Hydroxy-2-oxoglutarate <=> Pyruvate + Glyoxylate (R00471, EC 4.1.3.16). Catalysed by 4-hydroxy-2-oxoglutarate aldolase: HOGA1 (141991244).
D-Proline => 1-Pyrroline-2-carboxylate. D-Proline + Oxygen <=> 1-Pyrroline-2-carboxylate + Hydrogen peroxide (R02894, EC 1.4.3.3). Catalysed by D-amino-acid oxidase: DAO (141999254).

[Modules complete in this genome]
Polyamine biosynthesis, arginine => ornithine => putrescine (M00134)
Creatine pathway (M00047)
Proline biosynthesis, glutamate => proline (M00015)
Proline metabolism (M00972)
